Carbohydrate-active enzymes of one genome, by CAZy family (locus or protein name [GenBank protein]).
Glycoside Hydrolases (GH) in 57 proteins; GlycosylTransferases (GT) in 47 proteins; Carbohydrate Esterases (CE) in 8 proteins; Carbohydrate-Binding Modules (CBM) in 13 proteins

GH2 (2): E3D81_04425 [QBR13853.1]; E3D81_08595 [QBR12217.1]
GH2+CBM32 (1): E3D81_10910 [QBR12642.1]
GH3 (2): E3D81_01225 [QBR10862.1]; E3D81_04435 (BglX) [QBR11459.1]
GH13 (1): E3D81_08060 [QBR12119.1]
GH16 (2): E3D81_05935 [QBR11735.1]; E3D81_04015 [QBR11385.1]
GH20 (4): E3D81_14445 [QBR13301.1]; E3D81_08735 [QBR12242.1]; E3D81_15090 [QBR13427.1]; E3D81_09365 [QBR12355.1]
GH23 (1): E3D81_11405 (fragment) [QBR12733.1]
GH23+CBM50+CBM50 (1): E3D81_09895 [QBR12454.1]
GH25 (1): E3D81_03305 [QBR11250.1]
GH29 (5): E3D81_02290 [QBR11056.1]; E3D81_08115 [QBR12129.1]; E3D81_06670 [QBR11863.1]; E3D81_12035 [QBR12850.1]; E3D81_12095 [QBR12862.1]
GH30 (1): E3D81_08325 [QBR13900.1]
GH31 (2): E3D81_00605 [QBR10752.1]; E3D81_12890 [QBR13010.1]
GH31+CBM32 (1): E3D81_05755 [QBR11704.1]
GH33 (4): E3D81_00315 [QBR10704.1]; E3D81_00320 [QBR10705.1]; E3D81_09360 [QBR12354.1]; E3D81_00305 [QBR10702.1]
GH43 (2): E3D81_12415 [QBR12919.1]; E3D81_15470 [QBR13957.1]
GH65 (1): E3D81_08050 [QBR12117.1]
GH73 (1): E3D81_00215 [QBR10687.1]
GH73+CBM50 (1): E3D81_00220 [QBR10688.1]
GH76 (2): E3D81_02265 [QBR11051.1]; E3D81_15355 [QBR13956.1]
GH88 (1): E3D81_00620 [QBR10755.1]
GH92 (4): E3D81_13440 [QBR13117.1]; E3D81_12465 [QBR12928.1]; E3D81_15345 [QBR13476.1]; E3D81_08175 [QBR12140.1]
GH95 (2): E3D81_02295 [QBR11057.1]; E3D81_00610 [QBR10753.1]
GH109 (1): E3D81_08710 [QBR12237.1]
GH116 (1): E3D81_10560 [QBR12576.1]
GH123 (1): E3D81_12455 [QBR12926.1]
GH125 (1): E3D81_07110 [QBR11942.1]
GH130 (1): E3D81_12000 [QBR12843.1]
GH144 (2): E3D81_04785 [QBR11527.1]; E3D81_04430 [QBR11458.1]
GH154 (1): E3D81_00615 [QBR10754.1]
GH171 (2): E3D81_14425 [QBR13298.1]; E3D81_01315 [QBR10878.1]
GH172 (1): E3D81_06100 [QBR11764.1]
GH177 (2): E3D81_10900 [QBR12640.1]; E3D81_06450 [QBR11826.1]
GT1 (1): E3D81_04755 [QBR11521.1]
GT2 (11): E3D81_03205 [QBR11231.1]; E3D81_05520 [QBR11661.1]; E3D81_04610 [QBR11493.1]; E3D81_03235 [QBR11237.1]; E3D81_16170 [QBR13633.1]; E3D81_09555 [QBR12391.1]; E3D81_12855 [QBR13003.1]; E3D81_12860 [QBR13004.1]; E3D81_03190 [QBR11229.1]; E3D81_01135 [QBR10844.1]; E3D81_06265 [QBR11794.1]
GT4 (13): E3D81_10645 [QBR12593.1]; E3D81_09570 [QBR12394.1]; E3D81_06160 [QBR11776.1]; E3D81_03245 [QBR11238.1]; E3D81_09470 [QBR12375.1]; E3D81_09055 (BshA) [QBR12300.1]; E3D81_09560 [QBR12392.1]; E3D81_06165 [QBR11777.1]; E3D81_15975 [QBR13594.1]; E3D81_03250 [QBR11239.1]; E3D81_11995 [QBR12842.1]; E3D81_10655 [QBR12595.1]; E3D81_03260 [QBR11241.1]
GT5 (2): E3D81_09440 (fragment) [QBR12369.1]; E3D81_12900 [QBR13012.1]
GT8 (1): E3D81_03210 [QBR11232.1]
GT14 (2): E3D81_03220 [QBR11234.1]; E3D81_03225 [QBR11235.1]
GT19 (1): E3D81_03930 [QBR11372.1]
GT20 (1): E3D81_05360 (GgpS) [QBR13859.1]
GT28 (1): E3D81_07745 (MurG) [QBR12062.1]
GT30 (1): E3D81_15370 [QBR13480.1]
GT32 (1): E3D81_09565 [QBR12393.1]
GT51 (4): E3D81_08340 (MtgA) [QBR12169.1]; E3D81_14855 [QBR13382.1]; E3D81_09455 [QBR12372.1]; E3D81_12365 [QBR12910.1]
GT119 (2): E3D81_07750 [QBR13893.1]; E3D81_07205 (RodA) [QBR11960.1]
GTnc (6): E3D81_08455 [QBR12189.1]; E3D81_02570 [QBR11111.1]; E3D81_16585 [QBR13710.1]; E3D81_03215 [QBR11233.1]; E3D81_09575 [QBR12395.1]; E3D81_16015 [QBR13602.1]
CE4 (1): E3D81_12950 [QBR13022.1]
CE7 (1): E3D81_14400 [QBR13293.1]
CE9 (2): E3D81_01285 (NagA) [QBR10872.1]; E3D81_14435 (NagA) [QBR13299.1]
CE11 (1): E3D81_15015 [QBR13413.1]
CE14 (1): E3D81_03865 (Bshb1) [QBR11359.1]
CE20 (2): E3D81_00285 [QBR13819.1]; E3D81_09375 [QBR12357.1]
CBM32 (2): E3D81_05915 [QBR11731.1]; E3D81_12715 [QBR12977.1]
CBM48+GH13 (1): E3D81_12895 (GlgB) [QBR13011.1]
CBM50+CBM50 (1): E3D81_11235 [QBR12704.1]
CBM96 (1): E3D81_14470 [QBR13306.1]
CBM98+CBM48+GH13 (1): E3D81_08080 [QBR12123.1]
CBM103 (1): E3D81_05940 [QBR11736.1]
CBMnc (1): E3D81_06830 [QBR11891.1]

This is Sphingobacterium sp. CZ-2.